Pathway: Biosynthesis of unsaturated fatty acids - Streptomyces anulatus
KEGG pathway sanl01040
Organism: Streptomyces anulatus (Prokaryotes > Bacteria > Actinomycetota > Streptomyces)
The steps and any description are KEGG's general ones. This genome's genes are matched to them by orthology.
Only part of this genome's gene assignments is listed here.
Class: Metabolism > Lipid metabolism

[Reactions]
(6Z,9Z,12Z,15Z,18Z,21Z)-Tetracosahexaenoyl-CoA => (2E,6Z,9Z,12Z,15Z,18Z,21Z)-Tetracosaheptaenoyl-CoA. (6Z,9Z,12Z,15Z,18Z,21Z)-Tetracosahexaenoyl-CoA + Oxygen <=> (2E,6Z,9Z,12Z,15Z,18Z,21Z)-Tetracosaheptaenoyl-CoA + Hydrogen peroxide (R07934, EC 1.3.3.6). Catalysed by acyl-CoA oxidase: KZO11_01635, KZO11_33840.
(6Z,9Z,12Z,15Z,18Z)-Tetracosapentaenoyl-CoA => (2E,6Z,9Z,12Z,15Z,18Z)-Tetracosahexaenoyl-CoA. (6Z,9Z,12Z,15Z,18Z)-Tetracosapentaenoyl-CoA + Oxygen <=> (2E,6Z,9Z,12Z,15Z,18Z)-Tetracosahexaenoyl-CoA + Hydrogen peroxide (R07950, EC 1.3.3.6). Catalysed by acyl-CoA oxidase: KZO11_01635, KZO11_33840.
Palmitoyl-CoA => Hexadecanoic acid. Palmitoyl-CoA + H2O <=> CoA + Hexadecanoic acid (R01274, EC 3.1.2.20). Catalysed by acyl-CoA thioesterase II: KZO11_03485, tesB (KZO11_11865).
Octadecanoyl-[acyl-carrier protein] => Oleoyl-[acyl-carrier protein]. Octadecanoyl-[acyl-carrier protein] + 2 Reduced ferredoxin + Oxygen + 2 H+ <=> Oleoyl-[acyl-carrier protein] + 2 Oxidized ferredoxin + 2 H2O (R03370, EC 1.14.19.2). Catalysed by acyl-[acyl-carrier protein] desaturase: KZO11_32650.
Stearoyl-CoA => Oleoyl-CoA. Stearoyl-CoA + 2 Ferrocytochrome b5 + Oxygen + 2 H+ <=> Oleoyl-CoA + 2 Ferricytochrome b5 + 2 H2O (R02222, EC 1.14.19.1). Catalysed by stearoyl-CoA desaturase (Delta-9 desaturase): KZO11_13970.
Palmitoyl-CoA => Palmitoleoyl-CoA. Palmitoyl-CoA + 2 Ferrocytochrome b5 + Oxygen + 2 H+ <=> Palmitoleoyl-CoA + 2 Ferricytochrome b5 + 2 H2O (R12173, EC 1.14.19.1). Catalysed by stearoyl-CoA desaturase (Delta-9 desaturase): KZO11_13970.
